Gut microbiome atlas model msp_1728: Phenylalanine, tyrosine and tryptophan biosynthesis
Organism: unclassified Sutterellaceae (metagenomic species pangenome msp_1728)
18 reactions.
The model file names no subsystems; reactions are grouped by the subsystem or pathway that their identifiers have in BiGG, VMH, KEGG or MetaCyc, so a group may be only a fragment of its pathway.

- L-Serine + indol => H2O + L-Tryptophan in the cytosol. L-Serine hydro-lyase (adding indoleglycerol-phosphate) (EC 4.2.1.20), no gene assigned.
- H+ + Pretyrosine => H2O + CO2 + L-Phenylalanine in the cytosol. L-Arogenate hydro-lyase (decarboxylating) (EC 4.2.1.51, 4.2.1.91), no gene assigned.
- Oxaloacetate + Pretyrosine <=> L-Aspartate + Prephenate in the cytosol. L-Aspartate:2-oxoglutarate aminotransferase (EC 2.6.1.57, 2.6.1.78), no gene assigned.
- H+ + Prephenate => H2O + CO2 + Phenylpyruvate in the cytosol. Prephenate hydro-lyase (decarboxylating) (EC 4.2.1.51, 4.2.1.91), no gene assigned.
- H2O + Phosphoenolpyruvate + D-Erythrose4-phosphate => Phosphate + H+ + DAHP in the cytosol. Phosphoenolpyruvate:D-erythrose-4-phosphate (EC 2.5.1.54, 4.1.2.15), no gene assigned.
- DAHP => Phosphate + H+ + 5-Dehydroquinate in the cytosol. 2-Dehydro-3-deoxy-D-arabino-heptonate 7-phosphate phosphate-lyase (EC 4.2.3.4, 4.6.1.3), no gene assigned.
- 5-Dehydroquinate => H2O + 3-Dehydroshikimate in the cytosol. 3-Dehydroquinate hydro-lyase (EC 4.2.1.10), no gene assigned.
- NADP + Shikimate <=> NADPH + H+ + 3-Dehydroshikimate in the cytosol. Shikimate:NADP+ 5-oxidoreductase (EC 1.1.1.25, 1.1.1.282), no gene assigned.
- Glyceraldehyde3-phosphate + indol => Indoleglycerol phosphate in the cytosol. (1S,2R)-1-C-(indol-3-yl)glycerol 3-phosphate (EC 4.1.2.8, 4.2.1.20), no gene assigned.
- ATP + Shikimate => ADP + 3-phosphoshikimate in the cytosol. ATP:shikimate 3-phosphotransferase (EC 2.7.1.71), no gene assigned.
- Phosphoenolpyruvate + 3-phosphoshikimate <=> Phosphate + H+ + 5-O--1-Carboxyvinyl-3-phosphoshikimate in the cytosol. Phosphoenolpyruvate:3-phosphoshikimate (EC 2.5.1.19), no gene assigned.
- 5-O--1-Carboxyvinyl-3-phosphoshikimate => Phosphate + H+ + Chorismate in the cytosol. 5-O-(1-Carboxyvinyl)-3-phosphoshikimate phosphate-lyase (EC 4.2.3.5), no gene assigned.
- NH3 + Chorismate => H2O + Pyruvate + H+ + Anthranilate in the cytosol. Chorismate pyruvate-lyase (amino-accepting) (EC 4.1.3.27), no gene assigned.
- Anthranilate + PRPP => PPi + N-5-phosphoribosyl-anthranilate in the cytosol. N-(5-Phospho-D-ribosyl)anthranilate:pyrophosphate (EC 2.4.2.18), no gene assigned.
- N-5-phosphoribosyl-anthranilate <=> 1-(2-carboxyphenylamino)-1-deoxyribulose 5-phosphate in the cytosol. N-(5-Phospho-beta-D-ribosyl)anthranilate ketol-isomerase (EC 5.3.1.24), no gene assigned.
- H+ + 1-(2-carboxyphenylamino)-1-deoxyribulose 5-phosphate => H2O + CO2 + Indoleglycerol phosphate in the cytosol. 1-(2-Carboxyphenylamino)-1-deoxy-D-ribulose-5-phosphate (EC 4.1.1.48), no gene assigned.
- L-Glutamine + Chorismate => Pyruvate + L-Glutamate + H+ + Anthranilate in the cytosol. Chorismate pyruvate-lyase (amino-accepting) (EC 4.1.3.27), no gene assigned.
- Chorismate => Prephenate in the cytosol. Chorismate pyruvatemutase (EC 5.4.99.5), no gene assigned.